EMBL GEMs Chryseobacterium vrystaatense LMG 22846: Butanoate metabolism
Organism: Chryseobacterium vrystaatense LMG 22846
3 reactions and 4 genes.
The model file names no subsystems; reactions are grouped by the subsystem or pathway that their identifiers have in BiGG, VMH, KEGG or MetaCyc, so a group may be only a fragment of its pathway.

- NAD+ + R Acetoin -> H+ + NADH + Diacetyl in the cytosol. Acetoin dehydrogenase (EC 1.1.1.303), encoded by WP_034750092.1.
- NADP+ + R Acetoin -> H+ + NADPH + Diacetyl in the cytosol. Acetoin dehydrogenase, encoded by WP_034750092.1.
- CO2 + H2O <-> H+ + Bicarbonate in the cytosol. HCO3 equilibration reaction (EC 4.2.1.1), encoded by WP_034739059.1 or WP_034739063.1 or WP_034739065.1 (can also be spontaneous).